MapMan bin: Protein biosynthesis > organelle machinery > mitochondrial ribosome > large ribosomal subunit proteome > component mtRPL36
Species: Olea europaea
Database: MapMan bin assignment (PLAZA 5.0)
Identifier: 17.7.1.1.29
Parent bin: Protein biosynthesis > organelle machinery > mitochondrial ribosome > large ribosomal subunit proteome

Genes assigned to this bin (1):
- Oeu044201.1
